Phospholipid metabolism in Muricoccus nepalensis

Class: Lipid metabolism. Proteins placed by automatic annotation (unreviewed entries).

Member: acyl phosphate:glycerol-3-phosphate acyltransferase (EC 2.3.1.275). Genes: plsY (EAH89_06045, A0A502GCG0)
  an acyl phosphate + sn-glycerol 3-phosphate = a 1-acyl-sn-glycero-3-phosphate + phosphate [RHEA:34075]
Member: phosphate acyltransferase (EC 2.3.1.274). Genes: plsX (EAH89_06150, A0A502GFV2)
  a fatty acyl-[ACP] + phosphate = an acyl phosphate + holo-[ACP] [RHEA:42292]
